Isoprenoid biosynthesis in Pseudobdellovibrio exovorus JSS

Genome GCF_000348725.1 (Bdellovibrionota); 6 of 18 orthologous groups present.

- GlpA, Glycerol-3-phosphate dehydrogenase (COG0578; EC 1.1.5.3): A11Q_RS11555 (WP_015471002.1, 538 aa)
  a quinone + sn-glycerol 3-phosphate = dihydroxyacetone phosphate + a quinol
- HMG1, Hydroxymethylglutaryl-CoA reductase (COG1257; EC 1.1.1.34): A11Q_RS07525 (WP_015470206.1, 433 aa)
  (R)-mevalonate + 2 NADP(+) + CoA = (3S)-3-hydroxy-3-methylglutaryl-CoA + 2 NADPH + 2 H(+)
- ERG12, Mevalonate kinase (COG1577; EC 2.7.1.36): A11Q_RS07510 (WP_051056750.1, 319 aa)
  (R)-mevalonate + ATP = (R)-5-phosphomevalonate + ADP + H(+)
- MVD1, Mevalonate pyrophosphate decarboxylase (COG3407; EC 4.1.1.33): A11Q_RS07515 (WP_015470204.1, 326 aa)
  (R)-5-diphosphomevalonate + ATP = isopentenyl diphosphate + ADP + CO2 + phosphate
- LldD, Isopentenyl-diphosphate delta-isomerase (COG1304; EC 5.3.3.2): A11Q_RS07530 (WP_015470207.1, 347 aa)
  isopentenyl diphosphate = dimethylallyl diphosphate
- IspA, Geranylgeranyl pyrophosphate synthase (COG0142; EC 2.5.1.10): A11Q_RS10620 (WP_015470813.1, 319 aa), A11Q_RS11590 (WP_015471009.1, 286 aa)
  isopentenyl diphosphate + (2E)-geranyl diphosphate = (2E,6E)-farnesyl diphosphate + diphosphate
Not found in this genome: GpsA (COG0240), DAK1 (COG2376), GldA (COG0371), PksG (COG3425), ERG8 (COG3890), Idi (COG1443), Dxr (COG0743), IspD (COG1211), IspE (COG1947), IspF (COG0245), IspG (COG0821), IspH (COG0761)
